Hexose metabolism in Streptomyces botrytidirepellens

Class: Carbohydrate metabolism. Proteins placed by automatic annotation (unreviewed entries).

Member: aldose 1-epimerase (EC 5.1.3.3). Genes: EEJ42_00990 (A0A3M8XBX7)
  alpha-D-glucose = beta-D-glucose [RHEA:10264]
